EMBL GEMs Terribacillus aidingensis MP602: Anaplerotic Reactions
Organism: Terribacillus aidingensis MP602
5 reactions and 7 genes.
The model file names no subsystems; reactions are grouped by the subsystem or pathway that their identifiers have in BiGG, VMH, KEGG or MetaCyc, so a group may be only a fragment of its pathway.

reaction | equation | compartment | EC | gene rule | PMID
Malic enzyme (NAD) | L-Malate + NAD+ → CO2 + NADH + Pyruvate | cytosol | 1.1.1.39 | WP_038557702.1 or WP_038557870.1 | -
Malic enzyme (NADP) | L-Malate + NADP+ → CO2 + NADPH + Pyruvate | cytosol | 1.1.1.40 | WP_038557702.1 | -
Inorganic diphosphatase | H2O + Diphosphate → H+ + 2 Phosphate | cytosol | 3.6.1.1 | WP_038557834.1 or WP_038559585.1 or WP_038562213.1 or WP_038564300.1 | -
Inorganic triphosphatase | H2O + Inorganic triphosphate → H+ + Phosphate + Diphosphate | cytosol | 3.6.1.25 | WP_038559585.1 or WP_038564300.1 | -
Phosphoenolpyruvate carboxykinase | ATP + Oxaloacetate → ADP + CO2 + Phosphoenolpyruvate | cytosol | 4.1.1.49 | WP_038565065.1 | -